Organism: Desulfotignum phosphitoxidans DSM 13687. Proteins placed by automatic annotation (unreviewed entries).

Member: phenylacetate--CoA ligase (EC 6.2.1.30). Genes: paaK (Dpo_4c00360, S0G1X7)
  2-phenylacetate + ATP + CoA = phenylacetyl-CoA + AMP + diphosphate [RHEA:20956]

Pathway: phenylacetate degradation (aromatic compound metabolism) in Desulfotignum phosphitoxidans DSM 13687.
